Organism: Mus musculus (translated from human by orthology)
Modification: phosphorylation
Evidence: text mining, prediction, high-throughput screens or automatic expansion of pathway diagrams; not curated as such by hand; the effect may be indirect

Proteins and sites reported downstream:
1. Jun: Ser63 [REACH]

Upstream protein: Ifit2